Organism: Sorghum bicolor
Source: PlantRegMap (part 1 of 2)
Method: promoter motif matches that lie in conserved elements or pass the FunTFBS conservation filter

Targets with a functional binding site (FunTFBS) (334):
Sobic.001G003200 Sobic.001G005400 Sobic.001G019400 Sobic.001G028100 Sobic.001G031200 Sobic.001G038100 Sobic.001G039700 Sobic.001G061500 Sobic.001G083200 Sobic.001G087000 Sobic.001G091801 Sobic.001G091900 Sobic.001G092300 Sobic.001G092500 Sobic.001G093666 Sobic.001G095900 Sobic.001G105000 Sobic.001G122100 Sobic.001G133532 Sobic.001G151200 Sobic.001G153200 Sobic.001G175300 Sobic.001G183500 Sobic.001G193000 Sobic.001G198200
Sobic.001G202400 Sobic.001G208700 Sobic.001G210500 Sobic.001G219400 Sobic.001G221400 Sobic.001G225500 Sobic.001G233400 Sobic.001G249200 Sobic.001G270900 Sobic.001G273700 Sobic.001G282500 Sobic.001G294300 Sobic.001G309100 Sobic.001G312500 Sobic.001G313500 Sobic.001G316300 Sobic.001G320800 Sobic.001G331200 Sobic.001G333000 Sobic.001G338400 Sobic.001G360200 Sobic.001G365332 Sobic.001G386000 Sobic.001G386200 Sobic.001G399800
Sobic.001G423100 Sobic.001G428100 Sobic.001G433500 Sobic.001G453800 Sobic.001G455433 Sobic.001G455500 Sobic.001G456500 Sobic.001G467800 Sobic.001G471000 Sobic.001G473500 Sobic.001G495000 Sobic.001G496100 Sobic.001G503100 Sobic.001G509700 Sobic.001G522600 Sobic.001G540900 Sobic.001G541000 Sobic.001G544000 Sobic.002G004100 Sobic.002G010100 Sobic.002G010150 Sobic.002G010300 Sobic.002G027500 Sobic.002G047000 Sobic.002G055900
Sobic.002G084500 Sobic.002G141200 Sobic.002G142500 Sobic.002G160700 Sobic.002G177400 Sobic.002G189700 Sobic.002G190750 Sobic.002G200500 Sobic.002G221400 Sobic.002G226500 Sobic.002G231300 Sobic.002G274100 Sobic.002G274500 Sobic.002G280400 Sobic.002G280900 Sobic.002G281200 Sobic.002G308200 Sobic.002G347700 Sobic.002G353700 Sobic.002G396400 Sobic.002G408800 Sobic.002G412300 Sobic.002G419800 Sobic.003G016500 Sobic.003G032800
Sobic.003G033500 Sobic.003G038800 Sobic.003G046800 Sobic.003G048900 Sobic.003G078800 Sobic.003G079775 Sobic.003G083500 Sobic.003G095800 Sobic.003G098300 Sobic.003G113500 Sobic.003G122300 Sobic.003G130500 Sobic.003G134300 Sobic.003G136800 Sobic.003G140800 Sobic.003G160400 Sobic.003G179600 Sobic.003G198850 Sobic.003G205300 Sobic.003G205501 Sobic.003G230500 Sobic.003G236400 Sobic.003G246800 Sobic.003G247100 Sobic.003G250900
Sobic.003G258300 Sobic.003G258400 Sobic.003G271800 Sobic.003G286200 Sobic.003G294300 Sobic.003G296300 Sobic.003G296400 Sobic.003G301900 Sobic.003G310800 Sobic.003G314500 Sobic.003G314800 Sobic.003G315800 Sobic.003G322466 Sobic.003G324400 Sobic.003G367000 Sobic.003G380400 Sobic.003G388500 Sobic.003G391300 Sobic.003G394000 Sobic.003G402200 Sobic.003G412300 Sobic.003G412600 Sobic.003G413000 Sobic.003G424800 Sobic.003G427600
Sobic.003G432700 Sobic.003G435200 Sobic.003G435300 Sobic.004G002400 Sobic.004G002500 Sobic.004G012200 Sobic.004G033200 Sobic.004G033300 Sobic.004G040200 Sobic.004G042900 Sobic.004G057700 Sobic.004G057800 Sobic.004G063500 Sobic.004G067000 Sobic.004G068400 Sobic.004G078600 Sobic.004G079800 Sobic.004G080600 Sobic.004G089450 Sobic.004G099400 Sobic.004G116900 Sobic.004G124300 Sobic.004G157200 Sobic.004G170200 Sobic.004G177000
Sobic.004G181600 Sobic.004G182700 Sobic.004G189600 Sobic.004G201700 Sobic.004G210601 Sobic.004G210800 Sobic.004G218500 Sobic.004G223000 Sobic.004G223600 Sobic.004G237300 Sobic.004G239700 Sobic.004G266100 Sobic.004G278700 Sobic.004G288600 Sobic.004G306500 Sobic.004G306700 Sobic.004G321900 Sobic.004G338100 Sobic.004G338800 Sobic.004G341600 Sobic.004G344301 Sobic.004G344400 Sobic.004G346500 Sobic.005G001000 Sobic.005G018500
Sobic.005G020100 Sobic.005G025700 Sobic.005G038700 Sobic.005G079025 Sobic.005G108225 Sobic.005G117400 Sobic.005G139700 Sobic.005G142300 Sobic.005G160400 Sobic.005G169700 Sobic.005G177800 Sobic.005G197000 Sobic.005G204600 Sobic.005G220000 Sobic.006G013600 Sobic.006G014400 Sobic.006G015800 Sobic.006G057050 Sobic.006G066300 Sobic.006G067000 Sobic.006G069500 Sobic.006G076000 Sobic.006G101800 Sobic.006G116801 Sobic.006G119000
Sobic.006G126900 Sobic.006G128400 Sobic.006G141600 Sobic.006G149650 Sobic.006G157600 Sobic.006G163600 Sobic.006G186400 Sobic.006G193600 Sobic.006G198600 Sobic.006G203400 Sobic.006G233900 Sobic.006G239300 Sobic.006G245200 Sobic.006G248700 Sobic.006G261550 Sobic.006G268800 Sobic.006G274000 Sobic.006G274600 Sobic.006G282300 Sobic.007G002400 Sobic.007G016200 Sobic.007G037200 Sobic.007G069500 Sobic.007G077300 Sobic.007G079700
Sobic.007G111600 Sobic.007G114500 Sobic.007G116700 Sobic.007G134800 Sobic.007G134900 Sobic.007G159900 Sobic.007G161600 Sobic.007G161700 Sobic.007G188100 Sobic.007G190333 Sobic.007G193800 Sobic.007G197600 Sobic.007G202800 Sobic.007G218000 Sobic.008G008500 Sobic.008G012900 Sobic.008G018600 Sobic.008G023100 Sobic.008G046600 Sobic.008G053500 Sobic.008G073200 Sobic.008G083650 Sobic.008G092200 Sobic.008G094700 Sobic.008G114101
Sobic.008G118600 Sobic.008G118900 Sobic.008G131800 Sobic.008G165100 Sobic.008G170500 Sobic.008G171100 Sobic.008G173601 Sobic.008G173700 Sobic.009G001100 Sobic.009G014400 Sobic.009G015133 Sobic.009G026500 Sobic.009G028500 Sobic.009G050600 Sobic.009G052100 Sobic.009G052200 Sobic.009G052901 Sobic.009G069700 Sobic.009G070000 Sobic.009G098100 Sobic.009G141000 Sobic.009G167900 Sobic.009G168100 Sobic.009G194200 Sobic.009G207200
Sobic.009G207300 Sobic.009G212000 Sobic.009G216900 Sobic.009G217000 Sobic.009G222700 Sobic.009G244650 Sobic.009G255600 Sobic.010G015700 Sobic.010G021200 Sobic.010G040500 Sobic.010G064200 Sobic.010G076700 Sobic.010G086200 Sobic.010G095200 Sobic.010G112800 Sobic.010G115300 Sobic.010G115400 Sobic.010G117100 Sobic.010G121500 Sobic.010G125700 Sobic.010G128500 Sobic.010G133150 Sobic.010G138700 Sobic.010G166500 Sobic.010G189900
Sobic.010G197500 Sobic.010G209300 Sobic.010G224900 Sobic.010G238800 Sobic.010G242600 Sobic.010G248100 Sobic.010G263900 Sobic.010G267700 Sobic.010G272101

Targets with a motif in a conserved element (2550):
Sobic.009G173700, Sobic.010G205200, Sobic.004G100200, Sobic.003G412700, Sobic.007G198300, Sobic.010G120900, Sobic.003G300100, Sobic.001G429500, Sobic.006G232800, Sobic.002G322300, Sobic.009G224600, Sobic.001G126100, Sobic.001G490200, Sobic.004G262200, Sobic.001G543200, Sobic.005G020501, Sobic.008G132900, Sobic.001G371700, Sobic.009G024133, Sobic.004G195900, Sobic.004G020000, Sobic.008G033500, Sobic.008G033900, Sobic.001G394400, Sobic.010G130200,
Sobic.003G098000, Sobic.001G313100, Sobic.001G315800, Sobic.009G131600, Sobic.009G213200, Sobic.001G158300, Sobic.003G085000, Sobic.002G119600, Sobic.001G295700, Sobic.002G386300, Sobic.003G352900, Sobic.009G177700, Sobic.002G404700, Sobic.003G389800, Sobic.010G183032, Sobic.002G386500, Sobic.001G169300, Sobic.003G108700, Sobic.001G321300, Sobic.003G247600, Sobic.001G069300, Sobic.004G141000, Sobic.003G378100, Sobic.001G105800, Sobic.001G521850,
Sobic.003G247400, Sobic.007G193900, Sobic.006G241300, Sobic.003G273500, Sobic.003G334600, Sobic.008G030100, Sobic.010G216901, Sobic.001G073500, Sobic.010G247700, Sobic.010G057250, Sobic.001G454500, Sobic.006G196900, Sobic.006G258300, Sobic.006G257200, Sobic.001G235700, Sobic.006G096900, Sobic.006G269501, Sobic.010G264300, Sobic.004G027800, Sobic.001G496400, Sobic.003G335300, Sobic.003G190000, Sobic.003G296500, Sobic.009G197300, Sobic.001G359000,
Sobic.001G522700, Sobic.003G146450, Sobic.001G023900, Sobic.002G353400, Sobic.003G053750, Sobic.004G245100, Sobic.006G181600, Sobic.001G409100, Sobic.003G358000, Sobic.001G433200, Sobic.003G223800, Sobic.002G111000, Sobic.001G243732, Sobic.003G135400, Sobic.010G063433, Sobic.005G229400, Sobic.003G361300, Sobic.001G076700, Sobic.009G222600, Sobic.002G048300, Sobic.003G052900, Sobic.007G132100, Sobic.003G038500, Sobic.001G385400, Sobic.004G229100,
Sobic.001G090500, Sobic.008G020500, Sobic.003G083900, Sobic.007G018200, Sobic.009G225200, Sobic.010G210400, Sobic.004G037100, Sobic.009G187400, Sobic.001G153300, Sobic.002G181700, Sobic.010G097500, Sobic.003G277200, Sobic.001G502200, Sobic.005G020800, Sobic.003G410800, Sobic.010G215700, Sobic.004G067800, Sobic.005G049200, Sobic.010G269500, Sobic.006G225900, Sobic.006G162600, Sobic.009G104700, Sobic.001G099200, Sobic.003G032000, Sobic.002G304500,
Sobic.003G328800, Sobic.003G398200, Sobic.006G059100, Sobic.001G140200, Sobic.006G261300, Sobic.008G089700, Sobic.006G238000, Sobic.002G115500, Sobic.001G092600, Sobic.003G190400, Sobic.004G034300, Sobic.001G477700, Sobic.009G212100, Sobic.003G075500, Sobic.006G219600, Sobic.010G269300, Sobic.001G482600, Sobic.001G494200, Sobic.003G289800, Sobic.006G044932, Sobic.004G040900, Sobic.001G278700, Sobic.003G362200, Sobic.002G316000, Sobic.001G083400,
Sobic.002G431100, Sobic.001G428400, Sobic.006G263800, Sobic.006G029800, Sobic.004G236800, Sobic.010G196000, Sobic.003G406180, Sobic.006G183400, Sobic.003G401600, Sobic.003G286450, Sobic.006G138400, Sobic.006G239000, Sobic.009G209300, Sobic.009G045400, Sobic.006G242401, Sobic.003G185700, Sobic.010G155000, Sobic.002G296500, Sobic.010G086600, Sobic.003G125650, Sobic.004G192700, Sobic.001G425200, Sobic.003G049400, Sobic.008G042700, Sobic.004G222900,
Sobic.001G539500, Sobic.003G038600, Sobic.002G014100, Sobic.002G341700, Sobic.004G164200, Sobic.003G358600, Sobic.001G130000, Sobic.009G173400, Sobic.004G161800, Sobic.006G097100, Sobic.001G531400, Sobic.004G093100, Sobic.001G424650, Sobic.002G342800, Sobic.002G308400, Sobic.001G532200, Sobic.006G164000, Sobic.006G255600, Sobic.004G279300, Sobic.006G240600, Sobic.006G066800, Sobic.003G119900, Sobic.001G408001, Sobic.001G144600, Sobic.003G257501,
Sobic.006G082400, Sobic.003G241700, Sobic.001G214200, Sobic.006G161500, Sobic.003G232600, Sobic.006G212000, Sobic.001G423500, Sobic.003G121400, Sobic.001G460400, Sobic.002G396500, Sobic.009G224400, Sobic.003G432100, Sobic.006G099700, Sobic.001G045000, Sobic.002G080100, Sobic.006G156100, Sobic.004G336500, Sobic.010G178050, Sobic.002G214300, Sobic.001G112400, Sobic.001G120900, Sobic.002G175050, Sobic.001G036800, Sobic.006G249500, Sobic.001G068301,
Sobic.009G198600, Sobic.004G228200, Sobic.003G400700, Sobic.006G155300, Sobic.003G319000, Sobic.006G035600, Sobic.003G421800, Sobic.001G491900, Sobic.001G328500, Sobic.001G513300, Sobic.006G094600, Sobic.008G052300, Sobic.004G222100, Sobic.007G132900, Sobic.010G080200, Sobic.004G311400, Sobic.009G254200, Sobic.006G249100, Sobic.003G250600, Sobic.001G495400, Sobic.001G500700, Sobic.001G099100, Sobic.001G427400, Sobic.004G054200, Sobic.001G436400,
Sobic.001G047700, Sobic.001G487100, Sobic.006G160500, Sobic.009G250000, Sobic.006G235350, Sobic.001G323000, Sobic.008G081700, Sobic.009G039800, Sobic.005G104850, Sobic.010G097600, Sobic.010G095100, Sobic.010G275700, Sobic.002G380100, Sobic.006G065600, Sobic.004G116300, Sobic.002G394300, Sobic.003G231800, Sobic.009G034600, Sobic.009G038600, Sobic.006G167600, Sobic.003G021800, Sobic.002G270000, Sobic.001G497900, Sobic.003G159500, Sobic.003G013800,
Sobic.004G268400, Sobic.001G085200, Sobic.009G223100, Sobic.004G083300, Sobic.001G163600, Sobic.004G237000, Sobic.003G420100, Sobic.003G265000, Sobic.001G251200, Sobic.005G008600, Sobic.006G018400, Sobic.001G085600, Sobic.002G348000, Sobic.001G533000, Sobic.010G132300, Sobic.006G041100, Sobic.004G267400, Sobic.003G393800, Sobic.004G186200, Sobic.008G060300, Sobic.007G157600, Sobic.010G065300, Sobic.003G423000, Sobic.001G127200, Sobic.010G230000,
Sobic.009G059700, Sobic.007G184500, Sobic.006G098500, Sobic.004G116400, Sobic.003G019450, Sobic.001G466500, Sobic.003G382350, Sobic.004G117400, Sobic.010G050500, Sobic.010G079500, Sobic.005G218201, Sobic.003G236100, Sobic.007G145200, Sobic.008G051900, Sobic.007G163800, Sobic.007G144900, Sobic.001G145000, Sobic.003G230700, Sobic.003G371000, Sobic.001G512600, Sobic.001G254400, Sobic.006G133800, Sobic.009G030701, Sobic.008G131000, Sobic.001G193800,
Sobic.010G129600, Sobic.001G050500, Sobic.006G239400, Sobic.002G236100, Sobic.010G254200, Sobic.003G348100, Sobic.001G289500, Sobic.010G250700, Sobic.003G265150, Sobic.001G069600, Sobic.010G262200, Sobic.001G207700, Sobic.006G168300, Sobic.006G058800, Sobic.002G330100, Sobic.003G315700, Sobic.003G379700, Sobic.006G108900, Sobic.006G135100, Sobic.002G257600, Sobic.008G023401, Sobic.010G164100, Sobic.010G083100, Sobic.001G378100, Sobic.003G419800,
Sobic.002G246000, Sobic.003G402000, Sobic.001G288601, Sobic.004G125900, Sobic.004G235200, Sobic.002G262100, Sobic.009G236100, Sobic.002G423500, Sobic.010G236300, Sobic.006G121400, Sobic.008G097700, Sobic.003G075700, Sobic.006G126500, Sobic.003G101300, Sobic.006G238900, Sobic.009G145350, Sobic.001G073550, Sobic.010G161900, Sobic.001G099000, Sobic.001G384200, Sobic.006G210700, Sobic.001G095500, Sobic.009G242501, Sobic.001G537600, Sobic.006G214200,
Sobic.004G096100, Sobic.005G027400, Sobic.007G144600, Sobic.002G069232, Sobic.008G082700, Sobic.003G150400, Sobic.003G254700, Sobic.003G224600, Sobic.004G036700, Sobic.008G184500, Sobic.004G187701, Sobic.009G007800, Sobic.003G327900, Sobic.005G034700, Sobic.006G110000, Sobic.001G118200, Sobic.008G047100, Sobic.003G201100, Sobic.007G204800, Sobic.006G049100, Sobic.003G309050, Sobic.001G478500, Sobic.006G265600, Sobic.006G191800, Sobic.006G152000,
Sobic.004G305700, Sobic.003G094900, Sobic.004G211600, Sobic.003G130800, Sobic.010G013500, Sobic.004G282400, Sobic.002G347900, Sobic.003G014200, Sobic.010G065700, Sobic.003G036600, Sobic.003G087600, Sobic.001G388800, Sobic.003G116900, Sobic.003G337600, Sobic.003G247200, Sobic.003G410700, Sobic.004G138450, Sobic.001G381100, Sobic.004G259700, Sobic.001G520900, Sobic.003G399900, Sobic.006G082200, Sobic.002G051450, Sobic.002G276900, Sobic.003G246400,
Sobic.003G057100, Sobic.006G072501, Sobic.001G376600, Sobic.001G422100, Sobic.010G164000, Sobic.008G046200, Sobic.001G200700, Sobic.010G024100, Sobic.006G280250, Sobic.004G134500, Sobic.003G241600, Sobic.002G417700, Sobic.001G054400, Sobic.006G271800, Sobic.001G020500, Sobic.004G320700, Sobic.003G164300, Sobic.004G168600, Sobic.003G193700, Sobic.001G347100, Sobic.002G124700, Sobic.006G182500, Sobic.006G094800, Sobic.004G136701, Sobic.002G223000,
Sobic.006G055300, Sobic.010G169900, Sobic.006G065300, Sobic.009G228600, Sobic.003G331100, Sobic.002G251800, Sobic.004G348900, Sobic.006G270000, Sobic.004G321100, Sobic.009G041800, Sobic.009G212200, Sobic.003G365400, Sobic.009G135100, Sobic.003G162700, Sobic.010G072400, Sobic.009G230700, Sobic.005G050400, Sobic.010G129900, Sobic.007G152300, Sobic.002G225300, Sobic.010G153300, Sobic.002G057600, Sobic.006G242500, Sobic.002G200200, Sobic.009G142900,
Sobic.001G321200, Sobic.003G306500, Sobic.004G285900, Sobic.004G325400, Sobic.006G186200, Sobic.004G118700, Sobic.010G013800, Sobic.003G366000, Sobic.009G024600, Sobic.010G180750, Sobic.006G145500, Sobic.008G026600, Sobic.006G128300, Sobic.001G413500, Sobic.003G117800, Sobic.004G040000, Sobic.006G154900, Sobic.006G192700, Sobic.009G026101, Sobic.001G196100, Sobic.006G266850, Sobic.002G136500, Sobic.004G155100, Sobic.008G024800, Sobic.001G474600,
Sobic.001G446800, Sobic.009G159000, Sobic.007G215100, Sobic.003G041000, Sobic.009G135500, Sobic.007G112100, Sobic.001G322400, Sobic.004G075700, Sobic.007G090900, Sobic.001G283100, Sobic.001G413100, Sobic.001G112600, Sobic.004G160100, Sobic.001G300201, Sobic.003G067201, Sobic.003G352300, Sobic.002G409900, Sobic.002G393266, Sobic.004G309800, Sobic.003G347900, Sobic.003G411400, Sobic.003G250400, Sobic.004G259600, Sobic.008G159901, Sobic.001G080100,
Sobic.003G291000, Sobic.009G025200, Sobic.003G316200, Sobic.003G301800, Sobic.001G224000, Sobic.006G145650, Sobic.001G129400, Sobic.010G121300, Sobic.002G247000, Sobic.009G130800, Sobic.001G161200, Sobic.006G201900, Sobic.005G040200, Sobic.006G255300, Sobic.010G051200, Sobic.001G518100, Sobic.004G281800, Sobic.003G330200, Sobic.010G205100, Sobic.008G043800, Sobic.003G105200, Sobic.004G066900, Sobic.001G270200, Sobic.001G359700, Sobic.003G034500,
Sobic.001G280400, Sobic.001G507500, Sobic.010G171000, Sobic.001G290400, Sobic.007G200500, Sobic.010G095700, Sobic.004G163800, Sobic.006G157000, Sobic.003G198200, Sobic.001G467400, Sobic.002G220200, Sobic.001G088300, Sobic.010G073800, Sobic.006G218000, Sobic.010G244800, Sobic.001G023100, Sobic.003G306300, Sobic.006G129600, Sobic.006G202100, Sobic.003G287200, Sobic.006G205100, Sobic.001G154300, Sobic.004G319800, Sobic.006G194000, Sobic.010G279000,
Sobic.003G372800, Sobic.003G078000, Sobic.006G176200, Sobic.001G073150, Sobic.007G198000, Sobic.010G114500, Sobic.003G073000, Sobic.001G001400, Sobic.001G198400, Sobic.009G022200, Sobic.004G080300, Sobic.004G237100, Sobic.001G399400, Sobic.001G024000, Sobic.003G154500, Sobic.009G060600, Sobic.004G294200, Sobic.002G404300, Sobic.001G503300, Sobic.010G154150, Sobic.006G153900, Sobic.009G140800, Sobic.002G223700, Sobic.004G315800, Sobic.009G056200,
Sobic.005G009300, Sobic.001G125900, Sobic.005G015700, Sobic.001G520000, Sobic.002G294400, Sobic.003G329500, Sobic.004G256000, Sobic.002G117700, Sobic.006G129900, Sobic.010G186400, Sobic.006G210500, Sobic.001G187200, Sobic.003G297500, Sobic.004G059200, Sobic.006G121700, Sobic.006G057000, Sobic.004G027700, Sobic.003G093500, Sobic.009G037700, Sobic.003G026300, Sobic.007G160300, Sobic.001G289600, Sobic.006G080000, Sobic.001G543100, Sobic.001G316800,
Sobic.001G421200, Sobic.003G377300, Sobic.006G058100, Sobic.006G112100, Sobic.002G193600, Sobic.001G498000, Sobic.003G102500, Sobic.001G151700, Sobic.010G226201, Sobic.001G377800, Sobic.003G423700, Sobic.003G231100, Sobic.001G255600, Sobic.001G508800, Sobic.003G268200, Sobic.010G033300, Sobic.005G169800, Sobic.006G212100, Sobic.010G262466, Sobic.010G240500, Sobic.005G106101, Sobic.010G086500, Sobic.006G131000, Sobic.006G034400, Sobic.004G287100,
Sobic.009G058400, Sobic.006G075100, Sobic.002G268100, Sobic.006G084500, Sobic.003G225500, Sobic.001G516100, Sobic.002G314100, Sobic.001G250700, Sobic.003G143500, Sobic.004G113700, Sobic.001G311200, Sobic.010G196700, Sobic.001G081300, Sobic.004G207600, Sobic.005G026400, Sobic.009G235200, Sobic.001G417900, Sobic.002G312300, Sobic.003G345000, Sobic.001G393101, Sobic.010G213600, Sobic.006G143200, Sobic.006G210233, Sobic.004G252100, Sobic.010G008900,
Sobic.003G365450, Sobic.006G089101, Sobic.001G528800, Sobic.004G244400, Sobic.010G034100, Sobic.009G229100, Sobic.003G041600, Sobic.009G196300, Sobic.008G116600, Sobic.008G141100, Sobic.006G198500, Sobic.006G092300, Sobic.003G272900, Sobic.001G203600, Sobic.006G235700, Sobic.001G006700, Sobic.004G036900, Sobic.003G100400, Sobic.002G268200, Sobic.002G342700, Sobic.009G017500, Sobic.010G176900, Sobic.001G038800, Sobic.007G133000, Sobic.K008500,
Sobic.002G153100, Sobic.003G127400, Sobic.006G108200, Sobic.001G257800, Sobic.002G347000, Sobic.005G110523, Sobic.006G145000, Sobic.010G264400, Sobic.003G067100, Sobic.004G268700, Sobic.010G188800, Sobic.007G104201, Sobic.003G249600, Sobic.003G285700, Sobic.003G241000, Sobic.007G139700, Sobic.002G351900, Sobic.006G083900, Sobic.001G394250, Sobic.003G376800, Sobic.001G361000, Sobic.001G150700, Sobic.008G153500, Sobic.007G008800, Sobic.003G085100,
Sobic.003G215300, Sobic.003G361200, Sobic.001G358600, Sobic.003G118332, Sobic.006G056100, Sobic.001G480800, Sobic.010G051400, Sobic.004G273100, Sobic.006G231332, Sobic.006G090400, Sobic.004G241000, Sobic.001G488700, Sobic.009G134832, Sobic.006G112000, Sobic.008G036300, Sobic.003G072900, Sobic.010G057633, Sobic.001G297000, Sobic.010G230400, Sobic.010G205800, Sobic.003G114900, Sobic.003G181500, Sobic.001G502100, Sobic.004G058700, Sobic.004G251350,
Sobic.001G491800, Sobic.001G125200, Sobic.003G297000, Sobic.003G221400, Sobic.003G407300, Sobic.008G106000, Sobic.006G149600, Sobic.001G070700, Sobic.002G290400, Sobic.008G177001, Sobic.010G181600, Sobic.009G232400, Sobic.006G237500, Sobic.001G496200, Sobic.004G005900, Sobic.001G035000, Sobic.003G441301, Sobic.006G032500, Sobic.005G207100, Sobic.004G226100, Sobic.001G070900, Sobic.004G142201, Sobic.003G271201, Sobic.001G005600, Sobic.001G440600,
Sobic.008G108400, Sobic.003G343400, Sobic.009G034400, Sobic.002G353450, Sobic.004G344700, Sobic.010G063700, Sobic.009G023801, Sobic.K023800, Sobic.001G485300, Sobic.008G035300, Sobic.005G195301, Sobic.004G310300, Sobic.005G017700, Sobic.001G195500, Sobic.003G001400, Sobic.006G208900, Sobic.K001900, Sobic.003G418800, Sobic.010G017400, Sobic.001G121900, Sobic.003G311800, Sobic.002G340900, Sobic.008G101600, Sobic.003G199300, Sobic.003G375300,
Sobic.010G184900, Sobic.010G028000, Sobic.006G169600, Sobic.006G192150, Sobic.001G119700, Sobic.006G249700, Sobic.010G149500, Sobic.007G176900, Sobic.003G125900, Sobic.001G031900, Sobic.009G213500, Sobic.003G444500, Sobic.009G147800, Sobic.003G353100, Sobic.001G195300, Sobic.007G131300, Sobic.001G393200, Sobic.007G003500, Sobic.007G197450, Sobic.006G089400, Sobic.007G013200, Sobic.006G160800, Sobic.003G077600, Sobic.004G035300, Sobic.006G204300,
Sobic.002G378401, Sobic.007G173800, Sobic.001G067200, Sobic.003G114300, Sobic.008G081900, Sobic.004G315600, Sobic.006G207400, Sobic.010G194700, Sobic.008G009700, Sobic.003G270400, Sobic.009G211400, Sobic.002G258000, Sobic.001G241200, Sobic.001G097000, Sobic.009G089200, Sobic.010G083050, Sobic.003G323300, Sobic.001G527500, Sobic.009G119300, Sobic.004G087500, Sobic.007G124900, Sobic.005G164800, Sobic.010G111800, Sobic.006G140801, Sobic.001G512400,
Sobic.001G347500, Sobic.006G187401, Sobic.002G366900, Sobic.003G041100, Sobic.006G065800, Sobic.004G252400, Sobic.003G277300, Sobic.006G138200, Sobic.001G261432, Sobic.001G098200, Sobic.009G131550, Sobic.001G297966, Sobic.001G494500, Sobic.008G038300, Sobic.006G216000, Sobic.009G183101, Sobic.003G442800, Sobic.010G051800, Sobic.010G091300, Sobic.001G525400, Sobic.003G347520, Sobic.001G026800, Sobic.002G393950, Sobic.002G339300, Sobic.008G080700,
Sobic.008G058200, Sobic.004G107600, Sobic.010G053400, Sobic.004G347400, Sobic.001G392300, Sobic.007G171500, Sobic.004G226900, Sobic.002G341000, Sobic.003G160500, Sobic.001G049300, Sobic.010G176500, Sobic.010G219700, Sobic.003G427200, Sobic.006G140000, Sobic.006G055200, Sobic.002G231900, Sobic.008G127300, Sobic.006G183800, Sobic.002G387900, Sobic.002G214200, Sobic.004G349650, Sobic.009G159200, Sobic.003G292800, Sobic.001G113800, Sobic.001G096400,
Sobic.007G171600, Sobic.009G251600, Sobic.009G051700, Sobic.006G159300, Sobic.001G474100, Sobic.003G440700, Sobic.007G178200, Sobic.001G079500, Sobic.002G252800, Sobic.010G197000, Sobic.004G302700, Sobic.004G227100, Sobic.002G379300, Sobic.007G068700, Sobic.007G150700, Sobic.001G422001, Sobic.001G086800, Sobic.010G256700, Sobic.008G177950, Sobic.003G061300, Sobic.001G278800, Sobic.003G308100, Sobic.001G455300, Sobic.004G224000, Sobic.003G239400,
Sobic.001G212300, Sobic.006G087700, Sobic.006G129000, Sobic.006G030100, Sobic.006G193900, Sobic.010G049800, Sobic.008G040100, Sobic.001G347201, Sobic.005G027300, Sobic.007G050200, Sobic.009G069400, Sobic.009G130400, Sobic.009G080000, Sobic.008G072500, Sobic.003G247300, Sobic.001G417700, Sobic.001G084900, Sobic.010G243100, Sobic.006G126200, Sobic.010G258800, Sobic.003G237201, Sobic.010G043800, Sobic.005G067500, Sobic.008G189300, Sobic.006G171000,
Sobic.002G154100, Sobic.007G225500, Sobic.002G260600, Sobic.001G297200, Sobic.010G248200, Sobic.009G130700, Sobic.008G160400, Sobic.003G156900, Sobic.003G370200, Sobic.006G172200, Sobic.004G296000, Sobic.003G368000, Sobic.001G118100, Sobic.009G067200, Sobic.001G417200, Sobic.006G214800, Sobic.009G234700, Sobic.001G134500, Sobic.004G325300, Sobic.003G108800, Sobic.009G042700, Sobic.001G524500, Sobic.010G067000, Sobic.006G119600, Sobic.003G241900,
Sobic.004G145000, Sobic.006G140600, Sobic.007G191900, Sobic.001G204601, Sobic.003G128900, Sobic.007G020000, Sobic.006G260800, Sobic.003G276100, Sobic.001G324250, Sobic.008G025600, Sobic.008G150000, Sobic.002G247300, Sobic.001G015000, Sobic.006G112300, Sobic.004G351300, Sobic.001G353200, Sobic.006G220000, Sobic.002G415300, Sobic.006G215300, Sobic.003G048200, Sobic.002G048100, Sobic.001G129300, Sobic.001G509600, Sobic.001G461101, Sobic.004G213800,
Sobic.010G068001, Sobic.002G197700, Sobic.008G114900, Sobic.006G265900, Sobic.001G124100, Sobic.006G082900, Sobic.002G301300, Sobic.003G145400, Sobic.001G293400, Sobic.006G232000, Sobic.003G041900, Sobic.006G147400, Sobic.007G074300, Sobic.007G146600, Sobic.001G314350, Sobic.001G166100, Sobic.005G088700, Sobic.001G176800, Sobic.003G135600, Sobic.005G008800, Sobic.001G169700, Sobic.002G355800, Sobic.003G038200, Sobic.006G201300, Sobic.001G541700,
Sobic.001G514000, Sobic.003G360200, Sobic.001G091701, Sobic.004G074200, Sobic.002G200700, Sobic.010G084600, Sobic.008G025100, Sobic.010G253300, Sobic.002G244600, Sobic.003G309900, Sobic.002G401200, Sobic.004G102200, Sobic.006G068200, Sobic.007G207000, Sobic.009G190100, Sobic.001G346500, Sobic.010G252600, Sobic.006G182900, Sobic.001G194600, Sobic.004G274800, Sobic.007G208200, Sobic.001G315200, Sobic.003G253300, Sobic.003G276300, Sobic.003G369700,
Sobic.001G251100, Sobic.002G404200, Sobic.004G054600, Sobic.004G179600, Sobic.003G302532, Sobic.004G140400, Sobic.008G088842, Sobic.006G243200, Sobic.003G222800, Sobic.003G192000, Sobic.003G052000, Sobic.005G066800, Sobic.006G272500, Sobic.003G177700, Sobic.001G120750, Sobic.006G255700, Sobic.001G065100, Sobic.004G012700, Sobic.007G050300, Sobic.001G019200, Sobic.009G101200, Sobic.003G411900, Sobic.009G224500, Sobic.004G030100, Sobic.002G096600,
Sobic.003G336800, Sobic.009G178300, Sobic.003G206600, Sobic.001G532400, Sobic.010G231100, Sobic.009G167500, Sobic.003G226200, Sobic.003G407950, Sobic.009G040600, Sobic.001G041500, Sobic.004G052900, Sobic.002G222800, Sobic.010G163200, Sobic.002G277200, Sobic.007G153300, Sobic.006G254900, Sobic.005G101400, Sobic.009G038701, Sobic.001G390300, Sobic.008G021000, Sobic.004G328800, Sobic.004G030200, Sobic.008G142900, Sobic.002G180000, Sobic.007G023600,
Sobic.006G185700, Sobic.007G056800, Sobic.007G137800, Sobic.002G365500, Sobic.009G199700, Sobic.004G249400, Sobic.006G213000, Sobic.009G058800, Sobic.001G534700, Sobic.001G259300, Sobic.003G352000, Sobic.001G111150, Sobic.008G185500, Sobic.009G062800, Sobic.001G229401, Sobic.009G133000, Sobic.003G005700, Sobic.007G140800, Sobic.001G523932, Sobic.001G529200, Sobic.001G397700, Sobic.010G201388, Sobic.004G282900, Sobic.006G012900, Sobic.003G158700

Regulon: Sobic.001G106200 targets
